L-tryptophan biosynthesis in Hankyongella ginsenosidimutans

Class: Amino-acid biosynthesis. Proteins placed by automatic annotation (unreviewed entries).

Sub-pathway: L-tryptophan from chorismate
Step 1 of 5: anthranilate synthase (EC 4.1.3.27). Genes: trpE (E6W36_13555, A0A4D7CBT3)
  chorismate + L-glutamine = anthranilate + pyruvate + L-glutamate + H(+) [RHEA:21732]
Step 2 of 5: anthranilate phosphoribosyltransferase (EC 2.4.2.18). Genes: trpD (E6W36_13540, A0A4D7CA77)
  N-(5-phospho-beta-D-ribosyl)anthranilate + diphosphate = 5-phospho-alpha-D-ribose 1-diphosphate + anthranilate [RHEA:11768]
Step 3 of 5: phosphoribosylanthranilate isomerase (EC 5.3.1.24). Genes: trpF (E6W36_05565, A0A4D7CB97)
  N-(5-phospho-beta-D-ribosyl)anthranilate = 1-(2-carboxyphenylamino)-1-deoxy-D-ribulose 5-phosphate [RHEA:21540]
